Regulon: Lus10033857.g targets
Species: Linum usitatissimum
Database: PlantRegMap

Targets with a motif in a conserved element (84):
Lus10000717.g, Lus10001113.g, Lus10001151.g, Lus10001751.g, Lus10002021.g, Lus10002518.g, Lus10002854.g, Lus10002905.g, Lus10004273.g, Lus10004641.g, Lus10004785.g, Lus10005454.g, Lus10005850.g, Lus10006460.g, Lus10008508.g, Lus10008509.g, Lus10008616.g, Lus10009656.g, Lus10010520.g, Lus10010789.g, Lus10011744.g, Lus10011976.g, Lus10012078.g, Lus10014115.g, Lus10014260.g,
Lus10014565.g, Lus10014963.g, Lus10015237.g, Lus10015398.g, Lus10016555.g, Lus10017610.g, Lus10017873.g, Lus10017919.g, Lus10018582.g, Lus10018618.g, Lus10018857.g, Lus10019159.g, Lus10019239.g, Lus10019367.g, Lus10019948.g, Lus10020241.g, Lus10020725.g, Lus10021945.g, Lus10022009.g, Lus10022358.g, Lus10022447.g, Lus10022543.g, Lus10022547.g, Lus10023795.g, Lus10025192.g,
Lus10025402.g, Lus10025960.g, Lus10026998.g, Lus10027176.g, Lus10027538.g, Lus10027835.g, Lus10027981.g, Lus10028067.g, Lus10028210.g, Lus10028668.g, Lus10028788.g, Lus10028818.g, Lus10029212.g, Lus10029409.g, Lus10030594.g, Lus10030895.g, Lus10033010.g, Lus10034287.g, Lus10034659.g, Lus10035291.g, Lus10036333.g, Lus10036605.g, Lus10037134.g, Lus10037608.g, Lus10038942.g,
Lus10039295.g, Lus10039666.g, Lus10039813.g, Lus10040239.g, Lus10040823.g, Lus10041419.g, Lus10041862.g, Lus10042256.g, Lus10042709.g
